Pathway: Tyrosine metabolism - Clostridium cellulosi
KEGG pathway ccel00350
Organism: Clostridium cellulosi (Prokaryotes > Bacteria > Clostridia > unclassified Oscillospiraceae)
Projected from a reference pathway through KEGG orthologs, so not all of it need apply to this organism.
Class: Metabolism > Amino acid metabolism

[Reactions]
- L-Tyrosine <=> 3-(4-Hydroxyphenyl)pyruvate. L-Tyrosine + 2-Oxoglutarate <=> 3-(4-Hydroxyphenyl)pyruvate + L-Glutamate (R00734, EC 2.6.1.9). Catalysed by histidinol-phosphate aminotransferase: CCDG5_1034.
- 3,4-Dihydroxyphenylethyleneglycol <=> 3,4-Dihydroxymandelaldehyde. 3,4-Dihydroxyphenylethyleneglycol + NAD+ <=> 3,4-Dihydroxymandelaldehyde + NADH + H+ (R04880, EC 1.1.1.1). Catalysed by acetaldehyde dehydrogenase / alcohol dehydrogenase: ADH2 (CCDG5_1611).
